# Coenzyme metabolism > NAD/NADP biosynthesis > de-novo pathway > quinolinate synthase

Organism: Vaccinium macrocarpon
Source: MapMan bin assignment (PLAZA 5.0)

Genes assigned to this bin (1):
- vmacro16649

Identifier: 7.9.1.2
Parent bin: Coenzyme metabolism > NAD/NADP biosynthesis > de-novo pathway
